Mismatch repair - Ipomoea nil (Japanese morning glory)
KEGG pathway ini03430
Organism: Ipomoea nil (Japanese morning glory) (Eukaryotes > Plants > Eudicots > Morning-glory family)
Genes are placed on KEGG's reference pathway by orthology. The organism may not use every step.
Class: Genetic Information Processing > Replication and repair

DNA mismatch repair (MMR) is a highly conserved biological pathway that plays a key role in maintaining genomic stability. MMR corrects DNA mismatches generated during DNA replication, thereby preventing mutations from becoming permanent in dividing cells. MMR also suppresses homologous recombination and was recently shown to play a role in DNA damage signaling. Defects in MMR are associated with genome-wide instability, predisposition to certain types of cancer including HNPCC, resistance to certain chemotherapeutic agents, and abnormalities in meiosis and sterility in mammalian systems. The Escherichia coli MMR pathway has been extensively studied and is well characterized. In E. coli, the mismatch-activated MutS-MutL-ATP complex licenses MutH to incise the nearest unmethylated GATC sequence. UvrD and an exonuclease generate a gap. This gap is filled by pol III and DNA ligase. The GATC sites are then methylated by Dam. Several human MMR proteins have been identified based on their homology to E. coli MMR proteins. These include human homologs of MutS and MutL. Although E. coli MutS and MutL proteins are homodimers, human MutS and MutL homologs are heterodimers. The role of hemimethylated dGATC sites as a signal for strand discrimination is not conserved from E. coli to human. Human MMR is presumed to be nick-directed in vivo, and is thought to discriminate daughter and template strands using a strand-specific nick.

## Genes
* 109165105: endonuclease MutS2 [K07456]
* 109184074: single-stranded DNA-binding protein, mitochondrial [K03111]
* 109160253: DNA mismatch repair protein PMS1 [K10858]
* 109193263: DNA mismatch repair protein MLH1 [K08734]
* 109182884: DNA mismatch repair protein MSH6 [K08737]
* 109186417: DNA mismatch repair protein MSH7 [K08737]
* 109184200: DNA mismatch repair protein MSH2 [K08735]
* 109146560: DNA mismatch repair protein MSH3 [K08736]
* 109177761: DNA mismatch repair protein MLH3 [K08739]
* 109191653: replication factor C subunit 1 [K10754]
* 109151052: replication factor C subunit 2 [K10755]
* 109160289: replication factor C subunit 2-like [K10755]
* 109146965: replication factor C subunit 2 [K10755]
* 109177614: uncharacterized LOC109177614 [K10756]
* 109181521: replication factor C subunit 3 [K10756]
* 109190229: replication factor C subunit 3 [K10756]
* 109156076: replication factor C subunit 5-like [K10756]
* 109156422: proliferating cell nuclear antigen [K04802]
* 109163157: exonuclease 1 [K10746; EC 3.1.-.-]
* 109165075: exonuclease 1 [K10746; EC 3.1.-.-]
* 109149826: replication protein A 70 kDa DNA-binding subunit A [K07466]
* 109148124: replication protein A 70 kDa DNA-binding subunit A [K07466]
* 109193490: replication protein A 70 kDa DNA-binding subunit B-like [K07466]
* 109173173: replication protein A 32 kDa subunit A-like [K10739]
* 109151627: replication protein A 32 kDa subunit B [K10739]
* 109181474: replication protein A 14 kDa subunit B [K10740]
* 109159137: DNA polymerase delta catalytic subunit [K02327; EC 2.7.7.7]
* 109150686: DNA polymerase delta small subunit [K02328]
* 109187539: uncharacterized LOC109187539 [K03504]
* 109176346: uncharacterized LOC109176346 [K03505]
* 109193138: DNA ligase 1 [K10747; EC 6.5.1.1, 6.5.1.6, 6.5.1.7]
